Aeromonas jandaei isolate KMC5U

Carbohydrate-active enzymes of this genome, by CAZy family (locus or protein name [GenBank protein]).
Taxonomy ID: 650
Lineage: cellular organisms; Bacteria; Pseudomonadati; Pseudomonadota; Gammaproteobacteria; Aeromonadales; Aeromonadaceae; Aeromonas
Glycoside Hydrolases (GH) in 45 proteins; GlycosylTransferases (GT) in 36 proteins; Carbohydrate Esterases (CE) in 5 proteins; Auxiliary Activitys (AA) in 1 proteins; Carbohydrate-Binding Modules (CBM) in 21 proteins

GH1
  MHBDNKMI_01437 (GmuD) [CAJ1819011.1]
  MHBDNKMI_01794 (BglC) [CAJ1832699.1]
GH2
  MHBDNKMI_00103 (LacZ) [CAJ1770695.1]
  MHBDNKMI_00377 (EbgA) [CAJ1780035.1]
GH4
  MHBDNKMI_01434 (ChbF) [CAJ1818884.1]
  MHBDNKMI_03667 (MelA) [CAJ1904849.1]
GH9
  MHBDNKMI_03178 [CAJ1885850.1]
GH13
  MHBDNKMI_03898 (Trec_2) [CAJ1912946.1]
  MHBDNKMI_03307 (Trec_1) [CAJ1891342.1]
  MHBDNKMI_03881 (NplT) [CAJ1912386.1]
  MHBDNKMI_02103 (TaM) [CAJ1844347.1]
  MHBDNKMI_01276 (MalS) [CAJ1812991.1]
GH18+CBM5+CBM5
  MHBDNKMI_03455 [CAJ1896649.1]
GH18+CBM5+CBM73
  MHBDNKMI_00281 (Gbpa_1) [CAJ1776663.1]
GH19+CBM5
  MHBDNKMI_02137 [CAJ1845742.1]
GH20
  MHBDNKMI_01632 (ChB) [CAJ1826409.1]
  MHBDNKMI_03180 (ExoI) [CAJ1885939.1]
GH23
  MHBDNKMI_02896 (Mltf_5) [CAJ1874780.1]
  MHBDNKMI_01662 (SlT) [CAJ1827491.1]
  MHBDNKMI_01015 (Mltf_2) [CAJ1803241.1]
  MHBDNKMI_03783 (MltC) [CAJ1909083.1]
  MHBDNKMI_02435 (Mltf_4) [CAJ1856819.1]
  MHBDNKMI_03974 [CAJ1915129.1]
  MHBDNKMI_00563 (Mltf_1) [CAJ1786537.1]
GH23+CBM50+CBM50+CBM50
  MHBDNKMI_02874 (MltD) [CAJ1874020.1]
GH32
  MHBDNKMI_01558 (ScrB) [CAJ1823533.1]
GH36
  MHBDNKMI_02208 [CAJ1848386.1]
GH38
  MHBDNKMI_02318 (MngB) [CAJ1852529.1]
GH63
  MHBDNKMI_03207 (YgjK) [CAJ1886899.1]
GH73
  MHBDNKMI_01706 (FlgJ) [CAJ1829228.1]
GH77
  MHBDNKMI_03713 (MalQ) [CAJ1906527.1]
GH84
  MHBDNKMI_01584 [CAJ1824583.1]
GH102
  MHBDNKMI_02110 (MltA) [CAJ1844605.1]
GH103
  MHBDNKMI_01645 (MltB) [CAJ1826883.1]
  MHBDNKMI_03407 [CAJ1895152.1]
GH104
  MHBDNKMI_02688 [CAJ1866626.1]
GHnc
  MHBDNKMI_00799 [CAJ1795148.1]
GT1
  MHBDNKMI_00907 [CAJ1799346.1]
GT2
  MHBDNKMI_03518 [CAJ1899128.1]
  MHBDNKMI_00707 (PgaC) [CAJ1791483.1]
  MHBDNKMI_00346 [CAJ1778864.1]
  MHBDNKMI_01279 [CAJ1813119.1]
  MHBDNKMI_02194 [CAJ1847857.1]
GT4
  MHBDNKMI_01533 [CAJ1822576.1]
  MHBDNKMI_01534 [CAJ1822616.1]
  MHBDNKMI_02193 (Epsf_4) [CAJ1847817.1]
  MHBDNKMI_00146 [CAJ1772033.1]
  MHBDNKMI_02196 (Msha_2) [CAJ1847944.1]
  MHBDNKMI_02180 (Msha_1) [CAJ1847352.1]
  MHBDNKMI_02179 [CAJ1847308.1]
GT4+CE4
  MHBDNKMI_00149 [CAJ1772146.1]
GT5
  MHBDNKMI_00668 (GlgA) [CAJ1790073.1]
GT9
  MHBDNKMI_00185 [CAJ1773450.1]
  MHBDNKMI_00347 (RfaF) [CAJ1778906.1]
  MHBDNKMI_00345 [CAJ1778826.1]
GT19
  MHBDNKMI_01217 (LpxB) [CAJ1810678.1]
GT25
  MHBDNKMI_00147 [CAJ1772073.1]
GT28
  MHBDNKMI_03963 (Murg_2) [CAJ1914744.1]
GT30
  MHBDNKMI_00348 (WaaA) [CAJ1778944.1]
GT35
  MHBDNKMI_01801 (MalP) [CAJ1832959.1]
GT51
  MHBDNKMI_02146 (MtgA) [CAJ1846116.1]
  MHBDNKMI_02558 (PbpC) [CAJ1861699.1]
  MHBDNKMI_03682 (MrcB) [CAJ1905445.1]
  MHBDNKMI_03329 (MrcA) [CAJ1892223.1]
GT104
  MHBDNKMI_03364 [CAJ1893647.1]
GT119
  MHBDNKMI_03406 (MrdB) [CAJ1895110.1]
  MHBDNKMI_03964 (FtsW) [CAJ1914781.1]
GT121
  MHBDNKMI_02181 [CAJ1847391.1]
  MHBDNKMI_00148 [CAJ1772111.1]
GTnc
  MHBDNKMI_02184 [CAJ1847480.1]
  MHBDNKMI_02541 (Murg_1) [CAJ1860960.1]
  MHBDNKMI_01277 [CAJ1813033.1]
  MHBDNKMI_01531 [CAJ1822495.1]
CE4+GH153
  MHBDNKMI_00706 (PgaB) [CAJ1791445.1]
CE9
  MHBDNKMI_01629 (NagA) [CAJ1826323.1]
  MHBDNKMI_03546 (AgaA) [CAJ1900184.1]
CE11
  MHBDNKMI_03958 (LpxC) [CAJ1914596.1]
AA10+CBM73
  MHBDNKMI_00701 (Gbpa_2) [CAJ1791287.1]
CBM5+CBM5
  MHBDNKMI_03454 (StcE) [CAJ1896607.1]
CBM5+GH19+CBM73
  MHBDNKMI_03453 [CAJ1896565.1]
CBM34+GH13
  MHBDNKMI_00095 (MalZ) [CAJ1770400.1]
CBM41+CBM48+GH13
  MHBDNKMI_00721 (Glgx_1) [CAJ1792079.1]
CBM48+GH13
  MHBDNKMI_01861 (Glgx_2) [CAJ1835409.1]
  MHBDNKMI_03714 (GlgB) [CAJ1906568.1]
  MHBDNKMI_03715 (Glgx_3) [CAJ1906608.1]
CBM50
  MHBDNKMI_00961 [CAJ1801423.1]
  MHBDNKMI_00440 [CAJ1782189.1]
CBM50+CBM50
  MHBDNKMI_03611 [CAJ1902661.1]
CBM73+GH18+CBM5
  MHBDNKMI_03444 [CAJ1896432.1]
CBMnc
  MHBDNKMI_00199 [CAJ1773907.1]